Pathway: RNA degradation - Acinetobacter equi
KEGG pathway aei03018
Organism: Acinetobacter equi (Prokaryotes > Bacteria > other Gammaproteobacteria > Acinetobacter)
Derived from the reference map by orthology, which does not show that the pathway is active here.
Only part of this genome's gene assignments is listed here.
Class: Genetic Information Processing > Folding, sorting and degradation

The correct processing, quality control and turnover of cellular RNA molecules are critical to many aspects in the expression of genetic information. In eukaryotes, two major pathways of mRNA decay exist and both pathways are initiated by poly(A) shortening of the mRNA. In the 5' to 3' pathway, this is followed by decapping which then permits the 5' to 3' exonucleolytic degradation of transcripts. In the 3' to 5' pathway, the exosome, a large multisubunit complex, plays a key role. The exosome exists in archaeal cells, too. In bacteria, endoribonuclease E, a key enzyme involved in RNA decay and processing, organizes a protein complex called degradosome. RNase E or R interacts with the phosphate-dependent exoribonuclease polynucleotide phosphorylase, DEAD-box helicases, and additional factors in the RNA-degrading complex.

Genes
AOY20_00040: polyphosphate kinase [K00937; EC 2.7.4.1]
AOY20_14270: polyphosphate kinase [K00937; EC 2.7.4.1]
AOY20_05680: polynucleotide phosphorylase/polyadenylase [K00962; EC 2.7.7.8]
AOY20_01445: poly(A) polymerase [K00970; EC 2.7.7.19]
eno (AOY20_11925): enolase [K01689; EC 4.2.1.11]
rho (AOY20_01300): transcription termination factor Rho [K03628]
AOY20_12980: DEAD/DEAH box helicase [K03732; EC 5.6.2.7]
dnaK (AOY20_04110): molecular chaperone DnaK [K04043]
groEL (AOY20_00140): molecular chaperone GroEL [K04077; EC 5.6.1.7]
AOY20_02000: ribonuclease E [K08300; EC 3.1.26.12]
AOY20_02185: ribonuclease R [K12573; EC 3.1.13.1]
